A KEGG organism pathway
Organism: Sphingobacterium spiritivorum (Prokaryotes > Bacteria > Bacteroidota > Sphingobacterium)
The steps and any description are KEGG's general ones. This genome's genes are matched to them by orthology.

[Reactions]
Acetyl-CoA <=> Acetoacetyl-CoA. 2 Acetyl-CoA <=> CoA + Acetoacetyl-CoA (R00238, EC 2.3.1.9). Catalysed by acetyl-CoA C-acetyltransferase: I6J01_17535.
(S)-3-Hydroxy-3-methylglutaryl-CoA => Acetoacetate + Acetyl-CoA. (S)-3-Hydroxy-3-methylglutaryl-CoA <=> Acetyl-CoA + Acetoacetate (R01360, EC 4.1.3.4). Catalysed by hydroxymethylglutaryl-CoA lyase: I6J01_19860.
Succinate semialdehyde => Succinate. Succinate semialdehyde + NAD+ + H2O <=> Succinate + NADH + H+ (R00713, EC 1.2.1.16). Catalysed by succinate-semialdehyde dehydrogenase / glutarate-semialdehyde dehydrogenase: I6J01_04035.
Succinate semialdehyde => Succinate. Succinate semialdehyde + NADP+ + H2O <=> Succinate + NADPH + H+ (R00714, EC 1.2.1.16, 1.2.1.79). Catalysed by succinate-semialdehyde dehydrogenase / glutarate-semialdehyde dehydrogenase: I6J01_04035.
Acetoacetate => Acetoacetyl-CoA. ATP + Acetoacetate + CoA <=> AMP + Diphosphate + Acetoacetyl-CoA (R01357, EC 6.2.1.16). Catalysed by acetoacetyl-CoA synthetase: I6J01_00585.
Succinate <=> Fumarate. Quinone + Succinate <=> Hydroquinone + Fumarate (R02164, EC 1.3.5.1). Catalysed by succinate dehydrogenase flavoprotein subunit: I6J01_10705, I6J01_15270; succinate dehydrogenase iron-sulfur subunit: I6J01_10700, I6J01_15275; succinate dehydrogenase cytochrome b subunit: I6J01_10710, I6J01_15265.
Pyruvate => (S)-2-Acetolactate. (S)-2-Acetolactate + CO2 <=> 2 Pyruvate (R00226, EC 2.2.1.6). Catalysed by acetolactate synthase I/II/III large subunit: ilvB (I6J01_05865); acetolactate synthase I/III small subunit: ilvN (I6J01_05870).
(R)-Acetoin <=> (R,R)-Butane-2,3-diol. (R,R)-Butane-2,3-diol + NAD+ <=> (R)-Acetoin + NADH + H+ (R02946, EC 1.1.1.4). Catalysed by (R,R)-butanediol dehydrogenase / meso-butanediol dehydrogenase / diacetyl reductase: I6J01_17630.
Diacetyl => (R)-Acetoin. (R)-Acetoin + NAD+ <=> Diacetyl + NADH + H+ (R02855, EC 1.1.1.303). Catalysed by (R,R)-butanediol dehydrogenase / meso-butanediol dehydrogenase / diacetyl reductase: I6J01_17630.
Crotonoyl-CoA => Butanoyl-CoA. Butanoyl-CoA + NAD+ <=> Crotonoyl-CoA + NADH + H+ (R01171, EC 1.3.1.44). Catalysed by enoyl-[acyl-carrier protein] reductase / trans-2-enoyl-CoA reductase (NAD+): I6J01_20415.
Crotonoyl-CoA <=> (S)-3-Hydroxybutanoyl-CoA. (S)-3-Hydroxybutanoyl-CoA <=> Crotonoyl-CoA + H2O (R03026, EC 4.2.1.150, 4.2.1.17). Catalysed by short-chain-enoyl-CoA hydratase: I6J01_07305; 3-hydroxyacyl-CoA dehydrogenase / enoyl-CoA hydratase / 3-hydroxybutyryl-CoA epimerase: I6J01_17525.
(S)-3-Hydroxybutanoyl-CoA <=> Acetoacetyl-CoA. (S)-3-Hydroxybutanoyl-CoA + NAD+ <=> Acetoacetyl-CoA + NADH + H+ (R01975, EC 1.1.1.35). Catalysed by 3-hydroxyacyl-CoA dehydrogenase / enoyl-CoA hydratase / 3-hydroxybutyryl-CoA epimerase: I6J01_17525; 3-hydroxyacyl-CoA dehydrogenase: I6J01_06490.
(S)-3-Hydroxybutanoyl-CoA <=> (R)-3-Hydroxybutanoyl-CoA (R03276, EC 5.1.2.3). Catalysed by 3-hydroxyacyl-CoA dehydrogenase / enoyl-CoA hydratase / 3-hydroxybutyryl-CoA epimerase: I6J01_17525.
Succinyl-CoA <=> Succinate. Succinyl-CoA + Acetate <=> Acetyl-CoA + Succinate (R10343, EC 2.8.3.18). Catalysed by succinyl-CoA:acetate CoA-transferase: I6J01_04855.
meso-2,3-Butanediol <=> (S)-Acetoin. meso-2,3-Butanediol + NAD+ <=> (S)-Acetoin + NADH + H+ (R10504, EC 1.1.1.-). Catalysed by (R,R)-butanediol dehydrogenase / meso-butanediol dehydrogenase / diacetyl reductase: I6J01_17630.

The pathway described above: Butanoate metabolism - Sphingobacterium spiritivorum
KEGG pathway sspi00650
Class: Metabolism > Carbohydrate metabolism
